Multi-process regulation > calcium-dependent signalling > CBL-CIPK calcium sensor and kinase complex
Quercus lobata, MapMan bin assignment (PLAZA 5.0)

Identifier: 27.7.6
Parent bin: Multi-process regulation > calcium-dependent signalling
Child terms with annotated genes: Multi-process regulation > calcium-dependent signalling > CBL-CIPK calcium sensor and kinase complex > calcium sensor (CBL) (11); Multi-process regulation > calcium-dependent signalling > CBL-CIPK calcium sensor and kinase complex > CBL-dependent protein kinase (CIPK) (20)

Multi-process regulation > calcium-dependent signalling > CBL-CIPK calcium sensor and kinase complex > calcium sensor (CBL) (11):
LOC115975273, QL05p014327, QL02p001281, LOC115960923, LOC115960444, QL12p008555, LOC115971137, LOC115957913, LOC115992173, LOC115975274, LOC115992217

Multi-process regulation > calcium-dependent signalling > CBL-CIPK calcium sensor and kinase complex > CBL-dependent protein kinase (CIPK) (20):
- CIPK23 (CBL-interacting protein kinase 23)
- LOC115953068 (CBL-interacting protein kinase 2-like)
- LOC115953426 (CBL-interacting serine/threonine-protein kinase 14-like)
- LOC115973540 (CBL-interacting serine/threonine-protein kinase 5-like)
- LOC115974868 (CBL-interacting serine/threonine-protein kinase 5-like)
- LOC115976640 (CBL-interacting serine/threonine-protein kinase 3-like)
- LOC115977071 (CBL-interacting serine/threonine-protein kinase 24-like)
- LOC115977238 (CBL-interacting serine/threonine-protein kinase 6-like)
- LOC115977239 (CBL-interacting serine/threonine-protein kinase 6-like)
- LOC115977240 (CBL-interacting serine/threonine-protein kinase 6-like)
- LOC115991863 (CBL-interacting serine/threonine-protein kinase 12-like)
- LOC115992653 (CBL-interacting serine/threonine-protein kinase 5-like)
- LOC115993747 (CBL-interacting serine/threonine-protein kinase 7-like)
- LOC115994234 (CBL-interacting serine/threonine-protein kinase 1)
- QL02p096903
- QL05p047814
- QL08p046801
- QL12p039963
- SIP1 (SOS3-interacting protein 1)
- SIP4 (SOS3-interacting protein 4)
